A KEGG organism pathway
Organism: Cryptococcus deneoformans JEC21 (Eukaryotes > Fungi > Basidiomycetes > Tremellomycetes)
The steps and any description are KEGG's general ones. This genome's genes are matched to them by orthology.

## Reaction sequence 1
(1) L-Glutamate => N-Acetyl-L-glutamate. Acetyl-CoA + L-Glutamate <=> CoA + N-Acetyl-L-glutamate (R00259, EC 2.3.1.1). Catalysed by amino-acid N-acetyltransferase: CNC04430; glutamate N-acetyltransferase / amino-acid N-acetyltransferase: CND03570.
(2) N-Acetyl-L-glutamate => N-Acetyl-L-glutamate 5-phosphate. ATP + N-Acetyl-L-glutamate <=> ADP + N-Acetyl-L-glutamate 5-phosphate (R02649, EC 2.7.2.8). Catalysed by N-acetyl-gamma-glutamyl-phosphate reductase / acetylglutamate kinase: CNF02250.
(3) N-Acetyl-L-glutamate 5-phosphate => N-Acetyl-L-glutamate 5-semialdehyde. N-Acetyl-L-glutamate 5-semialdehyde + Orthophosphate + NADP+ <=> N-Acetyl-L-glutamate 5-phosphate + NADPH + H+ (R03443, EC 1.2.1.38). Catalysed by N-acetyl-gamma-glutamyl-phosphate reductase / acetylglutamate kinase: CNF02250.
(4) N-Acetyl-L-glutamate 5-semialdehyde => N-Acetylornithine. N-Acetylornithine + 2-Oxoglutarate <=> N-Acetyl-L-glutamate 5-semialdehyde + L-Glutamate (R02283, EC 2.6.1.11). Catalysed by acetylornithine aminotransferase: CNA06020.
(5) N-Acetylornithine <=> L-Ornithine. N-Acetylornithine + L-Glutamate <=> L-Ornithine + N-Acetyl-L-glutamate (R02282, EC 2.3.1.35). Catalysed by glutamate N-acetyltransferase / amino-acid N-acetyltransferase: CND03570.

## Reaction sequence 2
(1) Carbamoyl phosphate + L-Ornithine => L-Citrulline. Carbamoyl phosphate + L-Ornithine <=> Orthophosphate + L-Citrulline (R01398, EC 2.1.3.3). Catalysed by ornithine carbamoyltransferase: CNC04300.
(2) L-Citrulline + L-Aspartate => N-(L-Arginino)succinate. ATP + L-Citrulline + L-Aspartate <=> AMP + Diphosphate + N-(L-Arginino)succinate (R01954, EC 6.3.4.5). Catalysed by argininosuccinate synthase: CND00700.
(3) N-(L-Arginino)succinate => L-Arginine + Fumarate. N-(L-Arginino)succinate <=> Fumarate + L-Arginine (R01086, EC 4.3.2.1). Catalysed by argininosuccinate lyase: CNC04420.

## Reaction sequence 3 (genes listed for only part of it)
(1) Ammonia => L-Glutamine. ATP + L-Glutamate + Ammonia <=> ADP + Orthophosphate + L-Glutamine (R00253, EC 6.3.1.2). Catalysed by glutamine synthetase: CNA04370, CNA06870.
(2) L-Glutamine => Carbamoyl phosphate. 2 ATP + L-Glutamine + HCO3- + H2O <=> 2 ADP + Orthophosphate + L-Glutamate + Carbamoyl phosphate (R00575, EC 6.3.5.5). Catalysed by carbamoyl-phosphate synthase large subunit: CNM01170; carbamoyl-phosphate synthase small subunit: CND01050; carbamoyl-phosphate synthase / aspartate carbamoyltransferase: CNA06000.
(3) Carbamoyl phosphate => L-Citrulline. Reaction R01398 (CNC04300), as in step 1 of reaction sequence 2.
(4) L-Citrulline => N-(L-Arginino)succinate. Reaction R01954 (CND00700), as in step 2 of reaction sequence 2.
(5) N-(L-Arginino)succinate => L-Arginine. Reaction R01086 (CNC04420), as in step 3 of reaction sequence 2.
(6) L-Arginine => CO2 + Ammonia. Reaction R13308. No gene is listed for this step.

## Further reactions
  L-Arginine => L-Ornithine + Urea. L-Arginine + H2O <=> L-Ornithine + Urea (R00551, EC 3.5.3.1). Catalysed by arginase: CNG00550.
  L-Glutamate <=> Ammonia. L-Glutamate + NAD+ + H2O <=> 2-Oxoglutarate + Ammonia + NADH + H+ (R00243, EC 1.4.1.2). Catalysed by glutamate dehydrogenase: CND00180.
  L-Glutamate <=> Ammonia. L-Glutamate + NADP+ + H2O <=> 2-Oxoglutarate + Ammonia + NADPH + H+ (R00248, EC 1.4.1.4). Catalysed by glutamate dehydrogenase (NADP+): CNC00920.
  L-Glutamine => Ammonia. L-Glutamine + H2O <=> L-Glutamate + Ammonia (R00256, EC 6.3.5.5). Catalysed by carbamoyl-phosphate synthase large subunit: CNM01170; carbamoyl-phosphate synthase small subunit: CND01050; carbamoyl-phosphate synthase / aspartate carbamoyltransferase: CNA06000.
  Urea => Ammonia + HCO3-. Urea + 2 H2O <=> HCO3- + 2 Ammonia (R13420, EC 3.5.1.5). Catalysed by urease: CNH01900.
  2-Oxoglutarate => L-Glutamate. L-Alanine + 2-Oxoglutarate <=> Pyruvate + L-Glutamate (R00258, EC 2.6.1.2). Catalysed by alanine transaminase: CNG01490.
  2-Oxoglutarate => L-Glutamate. L-Aspartate + 2-Oxoglutarate <=> Oxaloacetate + L-Glutamate (R00355, EC 2.6.1.1). Catalysed by aspartate aminotransferase, mitochondrial: CNM00360, CNM00950.

## Compounds on the reference map, across all species
CO2; Ammonia; L-Glutamate; 2-Oxoglutarate; L-Aspartate; L-Arginine; L-Glutamine; L-Ornithine; Urea; Fumarate; Carbamoyl phosphate; HCO3-; L-Citrulline; N-Acetylornithine; N-Acetyl-L-glutamate; Urea-1-carboxylate; N-Acetyl-L-glutamate 5-semialdehyde; N-(L-Arginino)succinate; N-Acetyl-L-glutamate 5-phosphate; N-Acetyl-L-citrulline; LysW-L-glutamate; LysW-L-glutamyl 5-phosphate; LysW-L-glutamate 5-semialdehyde; LysW-L-ornithine

Name of this pathway: Arginine biosynthesis - Cryptococcus deneoformans JEC21
KEGG pathway cne00220
Class: Metabolism > Amino acid metabolism

## Modules complete in this genome
  Ornithine biosynthesis, glutamate => ornithine (M00028)
  Arginine biosynthesis, ornithine => arginine (M00844)

## Related pathways
  Citrate cycle (TCA cycle); Pyrimidine metabolism; Alanine, aspartate and glutamate metabolism; Arginine and proline metabolism; D-Amino acid metabolism; Nitrogen metabolism
